Guanine degradation in Paenibacillus glucanolyticus

Class: Purine metabolism. Proteins placed by automatic annotation (unreviewed entries).

Sub-pathway: xanthine from guanine
Step 1 of 1: guanine deaminase (EC 3.5.4.3). Genes: AWU65_14830 (A0A163KB07)
  guanine + H2O + H(+) = xanthine + NH4(+) [RHEA:14665]
